Organism: Quercus lobata
Source: MapMan bin assignment (PLAZA 5.0)

Genes assigned to this bin (10):
- LOC115967611 (probable polyamine transporter At1g31830)
- PUT5 (Amino acid permease family protein)
- QL11p032767
- LOC115975056 (probable polyamine transporter At1g31830)
- QL04p054428
- LOC115977185 (probable polyamine transporter At3g13620)
- LOC115984245 (probable polyamine transporter At1g31830)
- QL03p029066
- LOC115977193 (probable polyamine transporter At3g13620)
- LOC115986231 (probable polyamine transporter At1g31830)

MapMan bin: Solute transport > carrier-mediated transport > APC superfamily > APC family > amino acid transporter (LAT)
Identifier: 24.2.3.5.1
Parent bin: Solute transport > carrier-mediated transport > APC superfamily > APC family
